# Phagosome - Serinus canaria (common canary)
KEGG pathway scan04145
Organism: Serinus canaria (common canary) (Eukaryotes > Animals > Birds > Passeriformes)
Derived from the reference map by orthology, which does not show that the pathway is active here.
Class: Cellular Processes > Transport and catabolism

Phagocytosis is the process of taking in relatively large particles by a cell, and is a central mechanism in the tissue remodeling, inflammation, and defense against infectious agents. A phagosome is formed when the specific receptors on the phagocyte surface recognize ligands on the particle surface. After formation, nascent phagosomes progressively acquire digestive characteristics. This maturation of phagosomes involves regulated interaction with the other membrane organelles, including recycling endosomes, late endosomes and lysosomes. The fusion of phagosomes and lysosomes releases toxic products that kill most bacteria and degrade them into fragments. However, some bacteria have strategies to escape the bactericidal mechanisms associated with phagocytosis and survive within host phagocytes.

Interactions and regulation (reference wiring, genes placed by orthology)
* The complex of EEA1 + RAB5A/RAB5C binds PIK3C3.
* The complex of DYNC1H1 group (DYNC1H1, DYNC2H1, DYNC1I1, DYNC1I2, DYNC1LI1, DYNC1LI2) + RAB7A/RAB7B + RILP binds the complex of TUBA8 group (TUBA8, TUBAL3, TUBA1A, TUBA1B, 103814372 [TUBA], 103815242 [TUBA], 103822357 [TUBA], 108963627 [TUBA]) + TUBB3 group (TUBB3, TUBB1, TUBB4B, TUBB6, 103817361 [TUBB], 103824725 [TUBB]).
* TUBA8 group binds TUBB3 group.

Genes
* PIK3C3 (103820653): phosphatidylinositol 3-kinase catalytic subunit type 3 [K00914; EC 2.7.1.137]
* PIKFYVE (103814472): 1-phosphatidylinositol 3-phosphate 5-kinase isoform X2 [K00921; EC 2.7.1.150]
* PIK3CA (103815304): phosphatidylinositol 4,5-bisphosphate 3-kinase catalytic subunit alpha isoform [K00922; EC 2.7.1.153]
* PIK3CD (103820781): phosphatidylinositol 4,5-bisphosphate 3-kinase catalytic subunit delta isoform isoform X1 [K00922; EC 2.7.1.153]
* PIK3CB (103824201): phosphatidylinositol 4,5-bisphosphate 3-kinase catalytic subunit beta isoform [K00922; EC 2.7.1.153]
* 103815616: intestinal-type alkaline phosphatase 1 [K01077; EC 3.1.3.1]
* ALPL (103820868): alkaline phosphatase, tissue-nonspecific isozyme [K01077; EC 3.1.3.1]
* 103821693: cathepsin G-like [K01319; EC 3.4.21.20]
* 103821694: granzyme B(G,H)-like [K01319; EC 3.4.21.20]
* 103821935: mast cell protease 1A-like [K01319; EC 3.4.21.20]
* 103825764: tissue-type plasminogen activator-like [K01319; EC 3.4.21.20]
* CTSB (103821275): cathepsin B [K01363; EC 3.4.22.1]
* CTSL (103822946): cathepsin L1 [K01365; EC 3.4.22.15]
* 103824795: cathepsin S [K01368; EC 3.4.22.27]
* CTSK (103824024): cathepsin K [K01371; EC 3.4.22.38]
* CTSD (103826745): cathepsin D [K01379; EC 3.4.23.5]
* MMP9 (103818645): matrix metalloproteinase-9 [K01403; EC 3.4.24.35]
* DNM1 (103819034): dynamin-1 isoform X4 [K01528; EC 3.6.5.5]
* DNM3 (103823410): LOW QUALITY PROTEIN: dynamin-3 [K01528; EC 3.6.5.5]
* ATP6V1H (103812255): V-type H+-transporting ATPase subunit H [K02144]
* ATP6V1A (103827128): V-type H+-transporting ATPase subunit A [K02145; EC 7.1.2.2]
* ATP6V0D2 (103813339): V-type H+-transporting ATPase subunit d [K02146]
* ATP6V0D1 (103816680): V-type H+-transporting ATPase subunit d [K02146]
* ATP6V1B2 (103824521): V-type proton ATPase subunit B, brain isoform [K02147]
* ATP6V1C1 (103813965): V-type H+-transporting ATPase subunit C [K02148]
* ATP6V1C2 (103820551): V-type H+-transporting ATPase subunit C [K02148]
* ATP6V1D (103826594): V-type H+-transporting ATPase subunit D [K02149]
* ATP6V1E1 (103820466): V-type H+-transporting ATPase subunit E [K02150]
* ATP6V1F (115485230): V-type H+-transporting ATPase subunit F [K02151]
* ATP6V1G3 (103814836): V-type H+-transporting ATPase subunit G [K02152]
* ATP6V1G1 (103819167): V-type H+-transporting ATPase subunit G [K02152]
* ATP6V0E1 (103824104): V-type H+-transporting ATPase subunit e [K02153]
* ATP6V0A2 (103818329): V-type proton ATPase 116 kDa subunit a [K02154]
* ATP6V0A4 (103819640): V-type proton ATPase 116 kDa subunit a [K02154]
* 103821566: V-type proton ATPase 116 kDa subunit a [K02154]
* ATP6V0A1 (103821723): LOW QUALITY PROTEIN: V-type proton ATPase 116 kDa subunit a [K02154]
* TCIRG1 (103822300): LOW QUALITY PROTEIN: V-type proton ATPase 116 kDa subunit a [K02154]
* ATP6V0C (103817966): V-type H+-transporting ATPase 16kDa proteolipid subunit [K02155]
* PIK3R3 (103814989): phosphoinositide-3-kinase regulatory subunit alpha/beta/delta [K02649]
* PIK3R2 (103821918): phosphatidylinositol 3-kinase regulatory subunit beta [K02649]
* PIK3R1 (103823133): phosphatidylinositol 3-kinase regulatory subunit alpha isoform X1 [K02649]
* 115483908: phosphoinositide-3-kinase regulatory subunit alpha/beta/delta [K02649]
* ATP6V0B (103814964): V-type H+-transporting ATPase 21kDa proteolipid subunit [K03661]
* ATP6AP1 (103813476): V-type H+-transporting ATPase S1 subunit [K03662]
* CR1 (103823334): complement receptor type 1 [K04011]
* RAC1 (103817879): ras-related C3 botulinum toxin substrate 1 [K04392]
* DCTN1 (103824652): LOW QUALITY PROTEIN: dynactin subunit 1 [K04648]
* THBS2 (103818488): thrombospondin-2 [K04659]
* THBS4 (103819500): thrombospondin-4 [K04659]
* THBS3 (103824037): thrombospondin-3 [K04659]
* COMP (103824527): cartilage oligomeric matrix protein [K04659]
* CFTR (103813684): cystic fibrosis transmembrane conductance regulator [K05031; EC 5.6.1.6]
* 103825036: antigen peptide transporter 2-like [K05654; EC 7.4.2.14]
* ACTB (103817621): actin, cytoplasmic 1 [K05692]
* 103823197: actin, cytoplasmic type 5 [K05692]
* ITGB1 (103813076): integrin beta-1 isoform X1 [K05719]
* SYK (103821247): spleen tyrosine kinase [K05855; EC 2.7.10.2]
* CD36 (103813543): platelet glycoprotein 4 [K06259]
* ITGB2 (103814562): integrin beta-2 [K06464]
* ITGA2 (103821090): integrin alpha-2 [K06481]
* ITGAV (103814560): integrin alpha-V [K06487]
* ITGB3 (103821681): integrin beta-3 isoform X1 [K06493]
* LAMP1 (103812658): lysosome-associated membrane glycoprotein 1 [K06528]
* LAMP2 (103816393): lysosome-associated membrane glycoprotein 2 isoform X1 [K06528]
* 103812784: macrophage mannose receptor 1-like [K06560]
* 103812786: macrophage mannose receptor 1-like isoform X1 [K06560]
* 103812787: macrophage mannose receptor 1-like isoform X1 [K06560]
* 103813100: macrophage mannose receptor 1-like [K06560]
* 103813101: macrophage mannose receptor 1-like [K06560]
* PLA2R1 (103814682): secretory phospholipase A2 receptor [K06560]
* MRC2 (103821820): C-type mannose receptor 2 [K06560]
* 115484528: hepatic lectin-like [K06563]
* ITGB5 (103814308): integrin beta-5 [K06588]
* 103824644: class I histocompatibility antigen, F10 alpha chain-like [K06751]
* 103824727: class I histocompatibility antigen, F10 alpha chain-like isoform X1 [K06751]
* 108963687: class I histocompatibility antigen, F10 alpha chain-like [K06751]
* 103824635: class II histocompatibility antigen, B-L beta chain-like isoform X1 [K06752]
* 103825615: HLA class II histocompatibility antigen, DR alpha chain-like [K06752]
* 115484319: class II histocompatibility antigen, B-L beta chain-like [K06752]
* 103825246: LOW QUALITY PROTEIN: Ig heavy chain Mem5-like [K06856]
* SEC61G (108962580): protein transport protein SEC61 subunit gamma and related proteins [K07342]
* 103814372: LOW QUALITY PROTEIN: tubulin alpha-5 chain [K07374]
* 103815242: tubulin alpha-3 chain isoform X1 [K07374]
* TUBA8 (103820471): tubulin alpha-8 chain [K07374]
* 103822357: tubulin alpha-8 chain [K07374]
* TUBAL3 (103822471): tubulin alpha chain-like 3 isoform X2 [K07374]
* TUBA1A (103824612): LOW QUALITY PROTEIN: tubulin alpha-1A chain [K07374]
* TUBA1B (103824613): tubulin alpha-1 chain-like [K07374]
* 108963627: tubulin alpha-1C chain-like [K07374]
* TUBB3 (103816769): tubulin beta-3 chain [K07375]
* 103817361: tubulin beta-2 chain [K07375]
* TUBB1 (103818740): tubulin beta-1 chain isoform X1 [K07375]
* TUBB4B (103819063): tubulin beta-4B chain [K07375]
* 103824725: tubulin beta-7 chain [K07375]
* TUBB6 (103826578): tubulin beta-6 chain [K07375]
* RAC2 (103813234): ras-related C3 botulinum toxin substrate 2 isoform X1 [K07860]
* RAB27A (103815993): Ras-related protein Rab-27A [K07885]
* RAB5A (103812923): ras-related protein Rab-5A [K07887]
* RAB5C (103821593): ras-related protein Rab-5C [K07889]
* RAB7A (103817017): ras-related protein Rab-7a [K07897; EC 3.6.5.2]
* RAB7B (103822317): ras-related protein Rab-7b [K07898]
* 103816882: cytochrome b-245 light chain [K08009]
* NCF2 (103814817): neutrophil cytosolic factor 2 [K08010]
* NCF1 (103823607): neutrophil cytosolic factor 1 [K08011]
* NCF4 (103813224): neutrophil cytosolic factor 4 [K08012]
* CANX (103817292): calnexin isoform X1 [K08054]
* CALR (108964214): ENHANCER OF AG-4 protein 2-like [K08057]
* PIK3R4 (103812965): phosphoinositide-3-kinase, regulatory subunit 4 [K08333; EC 2.7.11.1]
* BECN1 (103821575): beclin [K08334]
* ATG12 (103821471): ubiquitin-like protein ATG12 [K08336]
* ATG7 (103817115): ubiquitin-like modifier-activating enzyme ATG7 [K08337]
* ATG5 (103818829): autophagy protein 5 isoform X1 [K08339]
* GABARAPL2 (103816785): gamma-aminobutyric acid receptor-associated protein-like 2 [K08341]
* GABARAPL1 (103819569): gamma-aminobutyric acid receptor-associated protein-like 1 [K08341]
* GABARAP (103825386): LOW QUALITY PROTEIN: gamma-aminobutyric acid receptor-associated protein [K08341]
* ATG4C (103815065): cysteine protease ATG4C [K08342; EC 3.4.22.-]
* ATG4B (103815518): cysteine protease ATG4B [K08342; EC 3.4.22.-]
* ATG4A (103816524): cysteine protease ATG4A [K08342; EC 3.4.22.-]
* ATG3 (103827076): ubiquitin-like-conjugating enzyme ATG3 [K08343]
* STX7 (103820542): syntaxin-7 [K08488]
* STX18 (103826136): syntaxin 18 [K08492]
* SNAP23 (103826642): synaptosomal-associated protein 23 [K08508]
* VAMP7 (103816320): vesicle-associated membrane protein 7 isoform X1 [K08515]
* SEC22B (103824451): vesicle transport protein SEC22 [K08517]
* SEC61B (103815688): protein transport protein SEC61 subunit beta [K09481]
* COLEC12 (103815977): collectin sub-family member 12 [K10062]
* SFTPD (103814211): pulmonary surfactant-associated protein A [K10067]
* 103814212: pulmonary surfactant-associated protein A [K10067]
* M6PR (103827207): cation-dependent mannose-6-phosphate receptor [K10089]
* 103819205: ficolin [K10104]
* TLR2 (103826229): toll-like receptor 2 [K10159]
* TLR4 (103819051): toll-like receptor 4 [K10160]
* 103824755: toll-like receptor 1 [K10169]
* 115483831: toll-like receptor 6 [K10169]
* DYNC1H1 (103826875): cytoplasmic dynein 1 heavy chain 1 [K10413]
* DYNC2H1 (103812524): cytoplasmic dynein 2 heavy chain 1 [K10414]
* DYNC1I1 (103812831): cytoplasmic dynein 1 intermediate chain 1 [K10415]
* DYNC1I2 (103814431): cytoplasmic dynein 1 intermediate chain 2 isoform X1 [K10415]
* DYNC1LI1 (103813158): cytoplasmic dynein 1 light intermediate chain 1 [K10416]
* DYNC1LI2 (103821183): cytoplasmic dynein 1 light intermediate chain 2 [K10416]
* DYNC2LI1 (103817081): cytoplasmic dynein 2 light intermediate chain 1 isoform X1 [K10417]
* 103818037: dynein light chain 1, cytoplasmic-like [K10418]
* 103818038: dynein light chain 1, cytoplasmic [K10418]
* DYNLL2 (103820192): dynein light chain 2, cytoplasmic isoform X1 [K10418]
* DYNLRB1 (103818583): dynein light chain roadblock-type 1 [K10419]
* DYNLT3 (103815784): dynein light chain Tctex-type 3 [K10420]
* DYNLT1 (103820597): dynein light chain Tctex-type 1 [K10420]
* DCTN2 (103823872): dynactin subunit 2 [K10424]
* DCTN3 (108962795): dynactin subunit 3 [K10425]
* DCTN4 (103817312): dynactin subunit 4 isoform X1 [K10426]
* DCTN5 (103817562): dynactin subunit 5 isoform X1 [K10427]
* DCTN6 (103823454): dynactin subunit 6 [K10428]
* MAP1LC3B (103816874): microtubule-associated proteins 1A/1B light chain 3B [K10435]
* MAP1LC3C (103818531): microtubule-associated proteins 1A/1B light chain 3C [K10435]
* MAP1LC3A (103818582): microtubule-associated proteins 1A/1B light chain 3A [K10435]
* 103820227: myeloperoxidase [K10789; EC 1.11.2.2]
* SEC61A2 (103813571): protein transport protein SEC61 subunit alpha [K10956]
* SEC61A1 (103817022): protein transport protein SEC61 subunit alpha [K10956]
* ANPEP (103816279): aminopeptidase Ey [K11140; EC 3.4.11.2]
* HGS (103819920): hepatocyte growth factor-regulated tyrosine kinase substrate [K12182]
* EEA1 (103813649): early endosome antigen 1 [K12478]
* FCRL6 (108964832): low affinity immunoglobulin gamma Fc region receptor III-like isoform X1 [K12560]
* NOS1 (103818226): nitric oxide synthase, brain [K13240; EC 1.14.13.39]
* VAMP2 (103824206): vesicle-associated membrane protein 2 [K13504]
* VAMP3 (103820827): vesicle-associated membrane protein 3 [K13505]
* STX12 (103822568): syntaxin-12 [K13813]
* RILP (103820274): Rab-interacting lysosomal protein [K13883]
* MARCO (103814289): macrophage receptor with collagenous structure [K13884]
* SCARB1 (103818193): scavenger receptor class B member 1 isoform X3 [K13885]
* LYZ (103822351): lysozyme C [K13915; EC 3.2.1.17]
* ALB (103823439): serum albumin [K16141]
* ACTR1A (103814142): alpha-centractin [K16575]
* ACTR10 (103826847): actin-related protein 10 [K16576]
* THBS1 (103826589): thrombospondin-1 [K16857]
* ATG16L1 (103815461): autophagy-related protein 16-1 isoform X2 [K17890]
* RUBCN (103815619): run domain Beclin-1 interacting and cysteine-rich containing protein [K19330]
* RABGEF1 (103820099): Rab5 GDP/GTP exchange factor [K20131]
* OSBPL2 (103818871): oxysterol-binding protein-related protein 1/2 [K20174]
* OSBPL1A (103827104): oxysterol-binding protein-related protein 1/2 [K20174]
* VPS11 (103822772): vacuolar protein sorting-associated protein 11 homolog isoform X1 [K20179]
* 108963645: LOW QUALITY PROTEIN: vacuolar protein sorting-associated protein 16 homolog [K20180]
* VPS16 (115485316): LOW QUALITY PROTEIN: vacuolar protein sorting-associated protein 16 homolog [K20180]
* VPS18 (103826667): vacuolar protein sorting-associated protein 18 homolog [K20181]
* VPS33A (103818313): vacuolar protein sorting-associated protein 33A [K20182]
* VPS39 (103826976): vam6/Vps39-like protein isoform X1 [K20183]
* VPS41 (103823800): vacuolar protein sorting-associated protein 41 homolog isoform X1 [K20184]
* MON1A (103816957): vacuolar fusion protein MON1 [K20195]
* UVRAG (103823761): UV radiation resistance-associated gene protein [K21249]
* CYBB (103815785): cytochrome b-245 heavy chain [K21421; EC 1.-.-.-]
* HVCN1 (103818149): voltage-gated hydrogen channel 1 [K22644]
* DNM2 (108963866): dynamin 2 [K23484; EC 3.6.5.5]
* BPI (103818834): bactericidal permeability-increasing protein [K25374]
* 103818841: bactericidal permeability-increasing protein [K25374]
* 103817332: LOW QUALITY PROTEIN: uncharacterized protein LOC103817332 [K26936]
* CCZ1 (103817660): vacuolar fusion protein CCZ1, animal type [K27045]
* GAPVD1 (103819097): GTPase-activating protein and VPS9 domain-containing protein 1 [K27566]
